# Cellular respiration > oxidative phosphorylation > ATP synthase complex > peripheral MF1 subcomplex > subunit alpha

Organism: Carpinus fangiana
Source: MapMan bin assignment (PLAZA 5.0)

Genes assigned to this bin (1):
- Cfa024080

Identifier: 2.4.6.2.1
Parent bin: Cellular respiration > oxidative phosphorylation > ATP synthase complex > peripheral MF1 subcomplex
